Tricarboxylic acid cycle in Caulobacter mirabilis

Class: Carbohydrate metabolism. Proteins placed by automatic annotation (unreviewed entries).

Sub-pathway: isocitrate from oxaloacetate
Step 1 of 2: citrate synthase (unknown stereospecificity) (EC 2.3.3.16); citrate (Si)-synthase (EC 2.3.3.1). Genes: gltA (CSW64_10740, A0A2D2AY02), CSW64_21600 (A0A2D2B3K5)
  oxaloacetate + acetyl-CoA + H2O = citrate + CoA + H(+) [RHEA:16845]
Step 2 of 2: aconitate hydratase (EC 4.2.1.3); 2-methylisocitrate dehydratase (EC 4.2.1.99). Genes: acnA (CSW64_19810, A0A2D2B2J5)
  citrate = D-threo-isocitrate [RHEA:10336]
  (2S,3R)-3-hydroxybutane-1,2,3-tricarboxylate = 2-methyl-cis-aconitate + H2O [RHEA:17941]

Sub-pathway: succinate from succinyl-CoA (ligase route)
Step 1 of 1: succinate--CoA ligase (ADP-forming) (EC 6.2.1.5); succinate--CoA ligase (GDP-forming) (EC 6.2.1.4). Genes: sucD (CSW64_19975, A0A2D2B2N5)
  succinate + ATP + CoA = succinyl-CoA + ADP + phosphate [RHEA:17661]
  GTP + succinate + CoA = succinyl-CoA + GDP + phosphate [RHEA:22120]
Step 1 of 1: succinate--CoA ligase (ADP-forming) (EC 6.2.1.5); succinate--CoA ligase (GDP-forming) (EC 6.2.1.4); malate--CoA ligase (EC 6.2.1.9). Genes: sucC (CSW64_19970, A0A2D2B2L2)
  succinate + ATP + CoA = succinyl-CoA + ADP + phosphate [RHEA:17661]
  GTP + succinate + CoA = succinyl-CoA + GDP + phosphate [RHEA:22120]
  (S)-malate + ATP + CoA = (S)-malyl-CoA + ADP + phosphate [RHEA:26193]

Sub-pathway: fumarate from succinate (eukaryal route)
Step 1 of 1: succinate dehydrogenase (EC 1.3.5.1). Genes: CSW64_21210 (A0A2D2B399), CSW64_21200 (A0A2D2B3E4)
  a quinone + succinate = fumarate + a quinol [RHEA:40523]

Sub-pathway: (S)-malate from fumarate
Step 1 of 1: fumarate hydratase (EC 4.2.1.2). Genes: fumC (CSW64_07725, A0A2D2AWE0)
  (S)-malate = fumarate + H2O [RHEA:12460]

Not placed at a step:
Other members. Genes: sdhD (CSW64_21195, A0A2D2B381)
